N(7)-methylguanine-tRNA biosynthesis in Actinomycetospora succinea

Class: tRNA modification. Proteins placed by automatic annotation (unreviewed entries).

Member: tRNA (guanine(46)-N(7))-methyltransferase (EC 2.1.1.33). Genes: trmB (EV188_103774, A0A4R6VIK4)
  guanosine(46) in tRNA + S-adenosyl-L-methionine = N(7)-methylguanosine(46) in tRNA + S-adenosyl-L-homocysteine [RHEA:42708]
